Other types of O-glycan biosynthesis - Corynebacterium freneyi
KEGG pathway cfy00514
Organism: Corynebacterium freneyi (Prokaryotes > Bacteria > Actinomycetota > Corynebacterium)
The steps and any description are KEGG's general ones. This genome's genes are matched to them by orthology.
Class: Metabolism > Glycan biosynthesis and metabolism

O-linked glycosylation is the attachment of monosaccharides to the hydroxyl groups of amino acids, mostly serine and threonine, and is found in eukaryotes, archaea and bacteria. O-glycans exhibit diverse types of modifications where the innermost monosaccharide is N-acetylgalactosamine (map00512), mannose in mammals (map00515), and others (this map) including N-acetylglucosamine, fucose, glucose, galactose, mannose in yeast and arabinose in plants.

## Reactions
- Dolichyl phosphate D-mannose + [Protein]-L-serine <=> Dolichyl phosphate + G13027 (R07620, EC 2.4.1.109). Catalysed by dolichyl-phosphate-mannose-protein mannosyltransferase: I6L56_06000.
